One subsystem of AGORA2 Collinsella aerofaciens ERR1022300, a genome-scale metabolic model of Collinsella aerofaciens ERR1022300, version 2.01: 8 reactions and 7 genes.

- apoprotein + Coenzyme A => acyl carrier protein + proton + adenosine 3,5-bismonophosphate(4-) in the cytosol. acyl-carrier protein synthase (EC 2.7.8.7), encoded by ERR1022300.contigs.RAST.CDS.34.
- 2-Dehydropantoate + proton + Nicotinamide adenine dinucleotide phosphate - reduced <=> Nicotinamide adenine dinucleotide phosphate + (R)-Pantoate in the cytosol. 2 dehydropantoate 2 reductase (EC 1.1.1.169), encoded by ERR1022300.contigs.RAST.CDS.1175.
- ATP + (R)-Pantothenate => D-4-Phosphopantothenate + ADP + proton in the cytosol. Pantothenate Kinase (EC 2.7.1.33), encoded by ERR1022300.contigs.RAST.CDS.991 or ERR1022300.contigs.RAST.CDS.841.
- D-4-Phosphopantothenate + ATP + L-cysteine => N-((R)-4-Phosphopantothenoyl)-L-cysteine + AMP + proton + Diphosphate in the cytosol. Phosphopantothenate-Cysteine Ligase (EC 6.3.2.-, 6.3.2.5), encoded by ERR1022300.contigs.RAST.CDS.1273.
- N-((R)-4-Phosphopantothenoyl)-L-cysteine + proton => Carbon dioxide + Pantetheine 4-phosphate in the cytosol. Phosphopantothenoylcysteine Decarboxylase (EC 4.1.1.36), encoded by ERR1022300.contigs.RAST.CDS.1273 and ERR1022300.contigs.RAST.CDS.1273.
- ATP + proton + Pantetheine 4-phosphate => Dephospho-CoA + Diphosphate in the cytosol. Phosphopantetheine Adenylyltransferase (Ec 2.7.7.3), encoded by ERR1022300.contigs.RAST.CDS.810.
- ATP + Dephospho-CoA => ADP + Coenzyme A + proton in the cytosol. Dephospho Coenzyme A Kinase (EC 2.7.1.24), encoded by ERR1022300.contigs.RAST.CDS.259.
- D-4-Phosphopantothenate + CTP + L-cysteine => N-((R)-4-Phosphopantothenoyl)-L-cysteine + CMP + proton + Diphosphate in the cytosol. (R)-4-Phosphopantothenate:L-Cysteine Ligase Ec:6.3.2.5, encoded by ERR1022300.contigs.RAST.CDS.1273.

Genes: ERR1022300.contigs.RAST.CDS.34, ERR1022300.contigs.RAST.CDS.259, ERR1022300.contigs.RAST.CDS.1175, ERR1022300.contigs.RAST.CDS.991, ERR1022300.contigs.RAST.CDS.841, ERR1022300.contigs.RAST.CDS.1273, ERR1022300.contigs.RAST.CDS.810

Subsystem: CoA synthesis